Aminoacyl-tRNA synthetases in Elusimicrobium minutum Pei191

Genome GCF_000020145.1 (Other_Bacteria); 23 of 26 orthologous groups present.

- AlaS, Alanyl-tRNA synthetase (COG0013; EC 6.1.1.7): EMIN_RS00145 (WP_012414211.1, 868 aa), EMIN_RS07285 (WP_012415598.1, 151 aa)
  tRNA(Ala) + L-alanine + ATP = L-alanyl-tRNA(Ala) + AMP + diphosphate
- AsnS, Aspartyl/asparaginyl-tRNA synthetase (COG0017; EC 6.1.1.22): EMIN_RS04110 (WP_012414969.1, 431 aa)
  tRNA(Asn) + L-asparagine + ATP = L-asparaginyl-tRNA(Asn) + AMP + diphosphate + H(+)
- ArgS, Arginyl-tRNA synthetase (COG0018; EC 6.1.1.19): EMIN_RS04610 (WP_012415067.1, 532 aa)
  tRNA(Arg) + L-arginine + ATP = L-arginyl-tRNA(Arg) + AMP + diphosphate
- AspS, Aspartyl-tRNA synthetase (COG0173; EC 6.1.1.12): EMIN_RS01970 (WP_012414556.1, 583 aa)
  tRNA(Asp) + L-aspartate + ATP = L-aspartyl-tRNA(Asp) + AMP + diphosphate
- CysS, Cysteinyl-tRNA synthetase (COG0215; EC 6.1.1.16): EMIN_RS05925 (WP_012415330.1, 460 aa)
  tRNA(Cys) + L-cysteine + ATP = L-cysteinyl-tRNA(Cys) + AMP + diphosphate
- GatA, Asp-tRNAAsn/Glu-tRNAGln amidotransferase A subunit or related amidase (COG0154; EC 6.3.5.7): EMIN_RS00345 (WP_012414250.1, 474 aa)
  L-glutamyl-tRNA(Gln) + L-glutamine + ATP + H2O = L-glutaminyl-tRNA(Gln) + L-glutamate + ADP + phosphate + H(+)
- GatB, Asp-tRNAAsn/Glu-tRNAGln amidotransferase B subunit (COG0064): EMIN_RS06495 (WP_012415441.1, 472 aa)
- GatC, Asp-tRNAAsn/Glu-tRNAGln amidotransferase C subunit (COG0721): EMIN_RS00340 (WP_012414249.1, 90 aa)
- GlyS, Glycyl-tRNA synthetase beta subunit (COG0751; EC 6.1.1.14): EMIN_RS00940 (WP_012414363.1, 687 aa)
  tRNA(Gly) + glycine + ATP = glycyl-tRNA(Gly) + AMP + diphosphate
- GlyQ, Glycyl-tRNA synthetase alpha subunit (COG0752; EC 6.1.1.14): EMIN_RS00945 (WP_012414364.1, 285 aa)
  tRNA(Gly) + glycine + ATP = glycyl-tRNA(Gly) + AMP + diphosphate
- HisS, Histidyl-tRNA synthetase (COG0124; EC 6.1.1.21): EMIN_RS01975 (WP_012414557.1, 410 aa)
  tRNA(His) + L-histidine + ATP = L-histidyl-tRNA(His) + AMP + diphosphate + H(+)
- IleS, Isoleucyl-tRNA synthetase (COG0060; EC 6.1.1.5): EMIN_RS05825 (WP_012415311.1, 942 aa)
  tRNA(Ile) + L-isoleucine + ATP = L-isoleucyl-tRNA(Ile) + AMP + diphosphate
- LeuS, Leucyl-tRNA synthetase (COG0495; EC 6.1.1.4): EMIN_RS01025 (WP_012414379.1, 835 aa)
  tRNA(Leu) + L-leucine + ATP = L-leucyl-tRNA(Leu) + AMP + diphosphate
- LysU, Lysyl-tRNA synthetase (class II) (COG1190; EC 6.1.1.6): EMIN_RS00295 (WP_012414240.1, 498 aa)
  tRNA(Lys) + L-lysine + ATP = L-lysyl-tRNA(Lys) + AMP + diphosphate
- MetG, Methionyl-tRNA synthetase (COG0143; EC 6.1.1.10): EMIN_RS07440 (WP_012415622.1, 500 aa)
  tRNA(Met) + L-methionine + ATP = L-methionyl-tRNA(Met) + AMP + diphosphate
- PheS, Phenylalanyl-tRNA synthetase alpha subunit (COG0016; EC 6.1.1.20): EMIN_RS00710 (WP_012414318.1, 349 aa)
  tRNA(Phe) + L-phenylalanine + ATP = L-phenylalanyl-tRNA(Phe) + AMP + diphosphate + H(+)
- PheT, Phenylalanyl-tRNA synthetase beta subunit (COG0072; EC 6.1.1.20): EMIN_RS00715 (WP_012414319.1, 791 aa)
  tRNA(Phe) + L-phenylalanine + ATP = L-phenylalanyl-tRNA(Phe) + AMP + diphosphate + H(+)
- ProS, Prolyl-tRNA synthetase (COG0442; EC 6.1.1.15): EMIN_RS03525 (WP_012414854.1, 573 aa)
  tRNA(Pro) + L-proline + ATP = L-prolyl-tRNA(Pro) + AMP + diphosphate
- SerS, Seryl-tRNA synthetase (COG0172; EC 6.1.1.11): EMIN_RS07675 (WP_012415665.1, 424 aa)
  (1) tRNA(Ser) + L-serine + ATP = L-seryl-tRNA(Ser) + AMP + diphosphate + H(+). (2) tRNA(Sec) + L-serine + ATP = L-seryl-tRNA(Sec) + AMP + diphosphate + H(+)
- TrpS, Tryptophanyl-tRNA synthetase (COG0180; EC 6.1.1.2): EMIN_RS06230 (WP_012415389.1, 373 aa)
  tRNA(Trp) + L-tryptophan + ATP = L-tryptophyl-tRNA(Trp) + AMP + diphosphate + H(+)
- TyrS, Tyrosyl-tRNA synthetase (COG0162; EC 6.1.1.1): EMIN_RS04315 (WP_012415011.1, 387 aa)
  tRNA(Tyr) + L-tyrosine + ATP = L-tyrosyl-tRNA(Tyr) + AMP + diphosphate + H(+)
- ThrS, Threonyl-tRNA synthetase (COG0441; EC 6.1.1.3): EMIN_RS02930 (WP_012414736.1, 583 aa)
  tRNA(Thr) + L-threonine + ATP = L-threonyl-tRNA(Thr) + AMP + diphosphate + H(+)
- ValS, Valyl-tRNA synthetase (COG0525; EC 6.1.1.9): EMIN_RS01275 (WP_012414430.1, 904 aa)
  tRNA(Val) + L-valine + ATP = L-valyl-tRNA(Val) + AMP + diphosphate
Not found in this genome: GRS1 (COG0423), LysS (COG1384), SepRS (COG2024)
